Pathway: Other glycan degradation - Temnothorax nylanderi
KEGG pathway tny00511
Organism: Temnothorax nylanderi (Eukaryotes > Animals > Insects > Hymenoptera)
Genes are placed on KEGG's reference pathway by orthology. The organism may not use every step.
Only part of this genome's gene assignments is listed here.
Class: Metabolism > Glycan biosynthesis and metabolism

## Genes
Alpha-man-iib (139776932): alpha-mannosidase [K01191; EC 3.2.1.24]
139776179: lysosomal alpha-mannosidase [K12311; EC 3.2.1.24]
Lmanii (139776181): lysosomal alpha-mannosidase [K12311; EC 3.2.1.24]
139781770: hexosaminidase [K14459; EC 3.2.1.52]
